A KEGG organism pathway
Organism: Phalacrocorax carbo (great cormorant) (Eukaryotes > Animals > Birds > other Neoaves)
The steps and any description are KEGG's general ones. This genome's genes are matched to them by orthology.

Reaction sequence 1:
1) L-Ornithine <=> L-Glutamate 5-semialdehyde. L-Ornithine + 2-Oxoglutarate <=> L-Glutamate 5-semialdehyde + L-Glutamate (R00667, EC 2.6.1.13). Catalysed by ornithine--oxo-acid transaminase: OAT (104049375).
2) L-Glutamate 5-semialdehyde <=> (S)-1-Pyrroline-5-carboxylate. L-Glutamate 5-semialdehyde <=> (S)-1-Pyrroline-5-carboxylate + H2O (R03314). Non-enzymatic.
3) (S)-1-Pyrroline-5-carboxylate <=> L-Proline. L-Proline + NAD+ <=> (S)-1-Pyrroline-5-carboxylate + NADH + H+ (R01248, EC 1.5.1.2). Catalysed by pyrroline-5-carboxylate reductase: PYCR1 (104041365), PYCR3 (104042786). Alternatively: L-Proline + NADP+ <=> (S)-1-Pyrroline-5-carboxylate + NADPH + H+ (R01251, EC 1.5.1.2). Catalysed by pyrroline-5-carboxylate reductase: PYCR1, PYCR3.
4) L-Proline => (S)-1-Pyrroline-5-carboxylate. L-Proline + Quinone <=> (S)-1-Pyrroline-5-carboxylate + Hydroquinone (R01253, EC 1.5.5.2). Catalysed by proline dehydrogenase: PRODH (104051731).

Reaction sequence 2:
1) L-Glutamate => L-Glutamyl 5-phosphate. ATP + L-Glutamate <=> ADP + L-Glutamyl 5-phosphate (R00239, EC 2.7.2.11). Catalysed by delta-1-pyrroline-5-carboxylate synthetase: ALDH18A1 (104040136).
2) L-Glutamyl 5-phosphate => L-Glutamate 5-semialdehyde. L-Glutamate 5-semialdehyde + Orthophosphate + NADP+ <=> L-Glutamyl 5-phosphate + NADPH + H+ (R03313, EC 1.2.1.41). Catalysed by delta-1-pyrroline-5-carboxylate synthetase: ALDH18A1.
3) L-Glutamate 5-semialdehyde <=> (S)-1-Pyrroline-5-carboxylate. L-Glutamate 5-semialdehyde <=> (S)-1-Pyrroline-5-carboxylate + H2O (R03314). Non-enzymatic.
4) (S)-1-Pyrroline-5-carboxylate <=> L-Proline. Reaction R01251 (PYCR1, PYCR3), as in step 3 of reaction sequence 1.

Reaction sequence 3:
1) L-Arginine => L-Ornithine. L-Arginine + H2O <=> L-Ornithine + Urea (R00551, EC 3.5.3.1). Catalysed by arginase: ARG2 (104050062).
2) L-Ornithine => Putrescine. L-Ornithine <=> Putrescine + CO2 (R00670, EC 4.1.1.17). Catalysed by ornithine decarboxylase: ODC1 (104053479).

Reaction sequence 4 (genes listed for only part of it):
1) Putrescine => N-Acetylputrescine. Reaction R01156. No gene is listed for this step.
2) N-Acetylputrescine => N4-Acetylaminobutanal. N-Acetylputrescine + H2O + Oxygen <=> N4-Acetylaminobutanal + Ammonia + Hydrogen peroxide (R04025, EC 1.4.3.4). Catalysed by monoamine oxidase: 104041217, 104041218.
3) N4-Acetylaminobutanal => 4-Acetamidobutanoate. N4-Acetylaminobutanal + NAD+ + H2O <=> 4-Acetamidobutanoate + NADH + H+ (R05050, EC 1.2.1.3). Catalysed by aldehyde dehydrogenase (NAD+): ALDH3A2 (104046417), ALDH2 (104051252); aldehyde dehydrogenase family 9 member A1: ALDH9A1 (104051486); aldehyde dehydrogenase family 7 member A1: ALDH7A1 (104039802).
4) 4-Acetamidobutanoate => 4-Aminobutanoate. Reaction R01987. No gene is listed for this step.

Reaction sequence 5 (genes listed for only part of it):
1) L-Arginine => Agmatine. Reaction R00566. No gene is listed for this step.
2) Agmatine => Putrescine. Reaction R01157. No gene is listed for this step.
3) New starting compound: S-Adenosyl-L-methionine => S-Adenosylmethioninamine. S-Adenosyl-L-methionine + H+ <=> S-Adenosylmethioninamine + CO2 (R00178, EC 4.1.1.50). Catalysed by S-adenosylmethionine decarboxylase: AMD1 (104041760).
4) S-Adenosylmethioninamine + Putrescine => Spermidine. S-Adenosylmethioninamine + Putrescine <=> 5'-Methylthioadenosine + Spermidine (R01920, EC 2.5.1.16). Catalysed by spermidine synthase: SRM (104046302).

Reaction sequence 6 (genes listed for only part of it):
1) L-Arginine <=> Guanidinoacetate. L-Arginine + Glycine <=> L-Ornithine + Guanidinoacetate (R00565, EC 2.1.4.1). Catalysed by glycine amidinotransferase: GATM (104040064).
2) Guanidinoacetate => Creatine. Reaction R01883. No gene is listed for this step.
3) Creatine => Phosphocreatine. ATP + Creatine <=> ADP + Phosphocreatine (R01881, EC 2.7.3.2). Catalysed by creatine kinase: CKMT2 (104043678), CKB (104050374).
4) Phosphocreatine => Creatinine. Phosphocreatine <=> Creatinine + Orthophosphate (R07420). Non-enzymatic.

Further reactions:
  L-Arginine => N(omega)-Hydroxyarginine. L-Arginine + Oxygen + NADPH + H+ <=> N(omega)-Hydroxyarginine + NADP+ + H2O (R00558, EC 1.14.13.39). Catalysed by nitric-oxide synthase, brain: NOS1 (104047115); nitric-oxide synthase, inducible: NOS2 (104050690).
  N(omega)-Hydroxyarginine => Nitric oxide. NADPH + 2 N(omega)-Hydroxyarginine + 2 Oxygen + H+ <=> NADP+ + 2 Nitric oxide + 2 L-Citrulline + 2 H2O (R00111, EC 1.14.13.39). Catalysed by nitric-oxide synthase, brain: NOS1; nitric-oxide synthase, inducible: NOS2.
  4-Aminobutanoate => 4-Guanidinobutanoate. L-Arginine + 4-Aminobutanoate <=> L-Ornithine + 4-Guanidinobutanoate (R01989, EC 2.1.4.1). Catalysed by glycine amidinotransferase: GATM.
  4-Aminobutanoate => Homocarnosine. Homocarnosine + H2O <=> 4-Aminobutanoate + L-Histidine (R01992, EC 3.4.13.18, 3.4.13.20). Catalysed by beta-Ala-His dipeptidase: CNDP1 (104041471); cytosolic nonspecific dipeptidase: CNDP2 (104039532).
  4-Aminobutyraldehyde => 4-Aminobutanoate. 4-Aminobutyraldehyde + NADP+ + H2O <=> 4-Aminobutanoate + NADPH + H+ (R01986, EC 1.2.1.3). Catalysed by aldehyde dehydrogenase (NAD+): ALDH3A2, ALDH2; aldehyde dehydrogenase family 9 member A1: ALDH9A1; aldehyde dehydrogenase family 7 member A1: ALDH7A1.
  4-Aminobutyraldehyde => 4-Aminobutanoate. 4-Aminobutyraldehyde + NAD+ + H2O <=> 4-Aminobutanoate + NADH + H+ (R02549, EC 1.2.1.3). Catalysed by aldehyde dehydrogenase (NAD+): ALDH3A2, ALDH2; aldehyde dehydrogenase family 9 member A1: ALDH9A1; aldehyde dehydrogenase family 7 member A1: ALDH7A1.
  Putrescine => N-Acetylputrescine. Acetyl-CoA + Putrescine <=> CoA + N-Acetylputrescine (R01154, EC 2.3.1.57). Catalysed by diamine N-acetyltransferase: SAT1 (104044088).
  S-Adenosylmethioninamine + Spermidine => Spermine. S-Adenosylmethioninamine + Spermidine <=> 5'-Methylthioadenosine + Spermine (R02869, EC 2.5.1.22). Catalysed by spermine synthase: SMS (104039521).
  Spermine => Spermidine. Spermine + Oxygen + H2O <=> Spermidine + 3-Aminopropanal + Hydrogen peroxide (R09076, EC 1.5.3.16). Catalysed by spermine oxidase: SMOX (104041014).
  L-Proline => Hydroxyproline. L-Proline + 2-Oxoglutarate + Oxygen <=> Hydroxyproline + Succinate + CO2 (R01252, EC 1.14.11.2). Catalysed by prolyl 4-hydroxylase: P4HA2 (104040241), P4HA1 (104046486).
  L-1-Pyrroline-3-hydroxy-5-carboxylate => Hydroxyproline. Hydroxyproline + NAD+ <=> L-1-Pyrroline-3-hydroxy-5-carboxylate + NADH + H+ (R03291, EC 1.5.1.2). Catalysed by pyrroline-5-carboxylate reductase: PYCR1, PYCR3.
  L-1-Pyrroline-3-hydroxy-5-carboxylate => Hydroxyproline. Hydroxyproline + NADP+ <=> L-1-Pyrroline-3-hydroxy-5-carboxylate + NADPH + H+ (R03293, EC 1.5.1.2). Catalysed by pyrroline-5-carboxylate reductase: PYCR1, PYCR3.
  L-erythro-4-Hydroxyglutamate => (4R)-4-Hydroxy-2-oxoglutarate. L-erythro-4-Hydroxyglutamate + 2-Oxoglutarate <=> (4R)-4-Hydroxy-2-oxoglutarate + L-Glutamate (R05052, EC 2.6.1.1). Catalysed by aspartate aminotransferase, cytoplasmic: GOT1 (104043768); aspartate aminotransferase, mitochondrial: GOT2 (104044275).
  D-Proline => 1-Pyrroline-2-carboxylate. D-Proline + Oxygen <=> 1-Pyrroline-2-carboxylate + Hydrogen peroxide (R02894, EC 1.4.3.3). Catalysed by D-amino-acid oxidase: DAO (104052308).
  Peptide => L-Proline. Peptide + H2O <=> L-Proline + Peptide (R00135, EC 3.4.11.5). Catalysed by cytosol aminopeptidase: LAP3 (104049492).
  trans-3-Hydroxy-L-proline => 1-Pyrroline-2-carboxylate. trans-3-Hydroxy-L-proline <=> 1-Pyrroline-2-carboxylate + H2O (R04374, EC 4.2.1.77). Catalysed by trans-L-3-hydroxyproline dehydratase: L3HYPDH (104053604).

The pathway described above: Arginine and proline metabolism - Phalacrocorax carbo (great cormorant)
KEGG pathway pcao00330
Class: Metabolism > Amino acid metabolism

Modules complete in this genome:
  Polyamine biosynthesis, arginine => ornithine => putrescine (M00134)
  GABA biosynthesis, eukaryotes, putrescine => GABA (M00135)
  Proline biosynthesis, glutamate => proline (M00015)
  Proline metabolism (M00972)
